Carbohydrate-active enzymes of one genome, by CAZy family (locus or protein name [GenBank protein]).
Glycoside Hydrolases (GH) in 250 proteins; GlycosylTransferases (GT) in 104 proteins; Polysaccharide Lyases (PL) in 10 proteins; Carbohydrate Esterases (CE) in 36 proteins; Auxiliary Activitys (AA) in 29 proteins; Carbohydrate-Binding Modules (CBM) in 51 proteins

GH1 (3): glycoside hydrolase family 1 protein (Bofut4_p128360.1) [CCD54136.1]; glycoside hydrolase family 1 protein (Bofut4_p150610.1) [CCD55929.1]; glycoside hydrolase family 1 protein (Bofut4_p156540.1) [CCD55258.1]
GH2 (2): glycoside hydrolase family 2 protein (Bofut4_p088120.1) [CCD50749.1]; BofuT4P114000029001 [CCD56258.2]
GH3 (15): glycoside hydrolase family 3 protein (Bofut4_p072500.1) [CCD33571.1]; glycoside hydrolase family 3 protein (Bofut4_p068660.1) [CCD43026.1]; glycoside hydrolase family 3 protein (Bofut4_p013340.1) [CCD43225.1]; glycoside hydrolase family 3 protein (Bofut4_p053920.1) [CCD44491.1]; glycoside hydrolase family 3 protein (Bofut4_p107060.1) [CCD48322.1]; glycoside hydrolase family 3 protein (Bofut4_p025780.1) [CCD50179.1]; glycoside hydrolase family 3 protein (Bofut4_p088840.1) [CCD50485.1]; Bofut4_p086700.1 [CCD50891.1]; glycoside hydrolase family 3 protein (Bofut4_p082280.1) [CCD52069.1]; glycoside hydrolase family 3 protein (Bofut4_p078070.1) [CCD52514.1]; glycoside hydrolase family 3 protein (Bofut4_p141070.1) [CCD56845.1]; glycoside hydrolase family 3 protein (Bofut4_p074410.1) (fragment) [CCD42639.1]; Bofut4_p087400.1 (Sap1) (fragment) [CCD50836.1]; glycoside hydrolase family 3 protein (Bofut4_p086620.1) [CCD50883.1]; glycoside hydrolase family 3 protein (Bofut4_p150540.1) (fragment) [CCD55922.1]
GH3+CBM1 (1): glycoside hydrolase family 3 protein (Bofut4_p004830.1) [CCD47324.1]
GH5 (13): glycoside hydrolase family 5 protein (Bofut4_p065480.1) [CCD33736.1]; glycoside hydrolase family 5 protein (Bofut4_p064210.1) [CCD33819.1]; glycoside hydrolase family 5 protein (Bofut4_p097750.1) [CCD34874.1]; glycoside hydrolase family 5 protein (Bofut4_p118670.1) [CCD46317.1]; glycoside hydrolase family 5 protein (Bofut4_p037170.1) [CCD47737.1]; glycoside hydrolase family 5 protein (Bofut4_p002560.1) [CCD52809.1]; glycoside hydrolase family 5 protein (Bofut4_p141060.1) [CCD56844.1]; glycoside hydrolase family 5 protein (Bofut4_p067310.1) (fragment) [CCD43323.1]; glycoside hydrolase family 5 protein, partial sequence (Bofut4_p041740.1) (fragment) [CCD46563.1]; glycoside hydrolase family 5 protein, partial sequence (Bofut4_p041750.1) (fragment) [CCD46564.1]; glycoside hydrolase family 5 protein (Bofut4_p112910.1) (fragment) [CCD47981.1]; cel5A, endo-β-1,4-glucanase precursor (Bofut4_p020810.1) [CCD51775.1]; BofuT4P67000004001 [CCD53723.2]
GH7 (1): glycoside hydrolase family 7 protein (Bofut4_p150570.1) [CCD55925.1]
GH7+CBM1 (1): glycoside hydrolase family 7 protein (Bofut4_p125090.1) [CCD54461.1]
GH10+CBM1 (1): BofuT4P79000003001 [CCD53493.2]
GH11 (3): glycoside hydrolase family 11 protein (Bofut4_p005990.1) [CCD47440.1]; glycoside hydrolase family 11 protein (Bofut4_p120850.1) (fragment) [CCD45379.1]; Bofut4_p011980.1 (XynBc1) [CCD43522.1]
GH12 (5): glycoside hydrolase family 12 protein (Bofut4_p031650.1) [CCD49289.1]; glycoside hydrolase family 12 protein (Bofut4_p021270.1) [CCD51821.1]; glycoside hydrolase family 12 protein (Bofut4_p008250.1) [CCD45108.1]; Bofut4_p039820.1 [CCD47080.1]; glycoside hydrolase family 12 protein (Bofut4_p124780.1) (fragment) [CCD54430.1]
GH13 (8): glycoside hydrolase family 13 protein (Bofut4_p008540.1) [CCD45137.1]; glycoside hydrolase family 13 protein (Bofut4_p114570.1) [CCD46751.1]; glycoside hydrolase family 13 protein (Bofut4_p035060.1) [CCD48213.1]; glycoside hydrolase family 13 protein (Bofut4_p108490.1) [CCD48465.1]; glycoside hydrolase family 13 protein (Bofut4_p018240.1) [CCD51518.1]; glycoside hydrolase family 13 protein (Bofut4_p152750.1) [CCD55713.1]; glycoside hydrolase family 13 protein, partial sequence (Bofut4_p011850.1) (fragment) [CCD43509.1]; glycoside hydrolase family 13 protein, partial sequence (Bofut4_p011860.1) (fragment) [CCD43510.1]
GH13+GH133 (1): glycoside hydrolase family 13 protein (Bofut4_p069200.1) [CCD43080.1]
GH13+GT5 (1): Bofut4_p114550.1 [CCD46749.1]
GH15 (3): glycoside hydrolase family 15 protein (Bofut4_p104660.1) [CCD34123.1]; glycoside hydrolase family 15 protein, partial sequence (Bofut4_p118480.1) (fragment) [CCD46298.1]; glycoside hydrolase family 15 protein, partial sequence (Bofut4_p118490.1) (fragment) [CCD46299.1]
GH15+CBM20 (2): glycoside hydrolase family 15 protein (Bofut4_p000210.1) [CCD52574.1]; BofuT4P153000004001 [CCD49819.2]
GH16 (20): glycoside hydrolase family 16 protein (Bofut4_p065600.1) [CCD33748.1]; glycoside hydrolase family 16 protein (Bofut4_p064010.1) [CCD33799.1]; glycoside hydrolase family 16 protein (Bofut4_p105250.1) [CCD34098.1]; glycoside hydrolase family 16 protein (Bofut4_p075340.1) [CCD42451.1]; glycoside hydrolase family 16 protein (Bofut4_p057700.1) [CCD44190.1]; glycoside hydrolase family 16 protein (Bofut4_p055250.1) [CCD44624.1]; glycoside hydrolase family 16 protein (Bofut4_p045990.1) [CCD45581.1]; glycoside hydrolase family 16 protein (Bofut4_p003960.1) [CCD47237.1]; glycoside hydrolase family 16 protein (Bofut4_p106950.1) [CCD48311.1]; glycoside hydrolase family 16 protein (Bofut4_p091600.1) [CCD50201.1]; glycoside hydrolase family 16 protein (Bofut4_p137530.1) [CCD52829.1]; glycoside hydrolase family 16 protein (Bofut4_p137590.1) [CCD52835.1]; glycoside hydrolase family 16 protein (Bofut4_p139340.1) [CCD53010.1]; glycoside hydrolase family 16 protein (Bofut4_p122270.1) [CCD53208.1]; glycoside hydrolase family 16 protein (Bofut4_p150720.1) [CCD55940.1]; glycoside hydrolase family 16 protein (Bofut4_p013370.1) (fragment) [CCD43228.1]; glycoside hydrolase family 16 protein (Bofut4_p160040.1) [CCD55183.1]; glycoside hydrolase family 16 protein (Bofut4_p156840.1) (fragment) [CCD55288.1]; BofuT4P109000006001 [CCD51958.2]; BofuT4P67000009001 / Bofut4_p133540 [CCD53800.2]
GH17 (6): glycoside hydrolase family 17 protein (Bofut4_p026990.1) [CCD34315.1]; glycoside hydrolase family 17 protein (Bofut4_p100330.1) [CCD34629.1]; glycoside hydrolase family 17 protein (Bofut4_p102530.1) (fragment) [CCD34552.1]; glycoside hydrolase family 17 protein (Bofut4_p010440.1) [CCD43796.1]; glycoside hydrolase family 17 protein (Bofut4_p021030.1) [CCD51797.1]; glycoside hydrolase family 17 protein (Bofut4_p162630.1) [CCD54974.1]
GH18 (8): chitinase A (ChiA) (Bofut4_p072780.1) [AAM94807.1]; glycoside hydrolase family 18 protein (Bofut4_p073950.1) [CCD42783.1]; glycoside hydrolase family 18 protein (Bofut4_p107290.1) [CCD48345.1]; glycoside hydrolase family 18 protein (Bofut4_p146870.1) [CCD56518.1]; glycoside hydrolase family 18 protein, partial sequence (Bofut4_p074550.1) (fragment) [CCD42653.1]; glycoside hydrolase family 18 protein, partial sequence (Bofut4_p074560.1) (fragment) [CCD42654.1]; glycoside hydrolase family 18 protein (Bofut4_p114960.1) (fragment) [CCD46790.1]; BofuT4P32000029001 / Bofut4_p042780 [CCD46667.2]
GH18+CBM1 (2): glycoside hydrolase family 18 protein (Bofut4_p072900.1) [CCD42678.1]; glycoside hydrolase family 18 protein (Bofut4_p034570.1) [CCD48815.1]
GH20 (1): glycoside hydrolase family 20 protein (Bofut4_p137670.1) [CCD52843.1]
GH26 (1): glycoside hydrolase family 26 protein (Bofut4_p061790.1) [CCD43969.1]
GH27 (2): glycoside hydrolase family 27 protein (Bofut4_p052080.1) [CCD44859.1]; glycoside hydrolase family 27 protein (Bofut4_p108800.1) [CCD48496.1]
GH27+CBMnc (2): glycoside hydrolase family 27 protein (Bofut4_p049070.1) [CCD45889.1]; glycoside hydrolase family 27 protein (Bofut4_p114580.1) (fragment) [CCD46752.1]
GH28 (19): glycoside hydrolase family 28 protein (Bofut4_p026920.1) [CCD34308.1]; glycoside hydrolase family 28 protein, partial sequence (Bofut4_p103250.1) (fragment) [CCD34365.1]; glycoside hydrolase family 28 protein, partial sequence (Bofut4_p103260.1) (fragment) [CCD34366.1]; glycoside hydrolase family 28 protein (Bofut4_p060770.1) [CCD44029.1]; glycoside hydrolase family 28 protein (Bofut4_p106490.1) [CCD48265.1]; glycoside hydrolase family 28 protein (Bofut4_p001610.1) [CCD52714.1]; glycoside hydrolase family 28 protein (Bofut4_p136730.1) [CCD53628.1]; glycoside hydrolase family 28 protein (Bofut4_p132940.1) [CCD53740.1]; endopolygalacturonase 4 (Pg4;BcPG4;Bofut4_p061870.1) [CCD43977.1]; glycoside hydrolase family 28 protein (Bofut4_p047740.1) (fragment) [CCD45756.1]; PGX, glycoside hydrolase family 28 protein (Bofut4_p043000.1) [CCD46689.1]; glycoside hydrolase family 28 protein (Bofut4_p029340.1) [CCD49058.1]; BcPG3, endopolygalacturonase 3 (Bofut4_p094200.1) [CCD49712.1]; glycoside hydrolase family 28 protein (Bofut4_p124300.1) [CCD54382.1]; BcPG1, endopolygalacturonase 1 (Bofut4_p089370.1) [CCD50538.1]; BcPG6, endopolygalacturonase 6 (Bofut4_p152970.1) [CCD55735.1]; BcPG2, endopolygalacturonase 2 (Bofut4_p089000.1) [CCD50501.1]; BcPG5, endopolygalacturonase 5 (Bofut4_p047870.1) [CCD45769.1]; BofuT4P12000010001 [CCD51054.2]
GH31 (4): glycoside hydrolase family 31 protein (Bofut4_p089770.1) [CCD50290.1]; glycoside hydrolase family 31 protein (Bofut4_p089070.1) [CCD50508.1]; glycoside hydrolase family 31 protein (Bofut4_p141080.1) [CCD56846.1]; glycoside hydrolase family 31 protein (Bofut4_p108030.1) [CCD48419.1]
GH32 (1): glycoside hydrolase family 32 protein (Bofut4_p086450.1) [CCD50866.1]
GH35 (4): glycoside hydrolase family 35 protein (Bofut4_p120610.1) [CCD45355.1]; glycoside hydrolase family 35 protein (Bofut4_p036980.1) [CCD47718.1]; glycoside hydrolase family 35 protein (Bofut4_p140580.1) [CCD56796.1]; BofuT4P3000015001 [CCD45102.2]
GH36 (2): glycoside hydrolase family 36 protein (Bofut4_p029940.1) [CCD49118.1]; glycoside hydrolase family 36 protein (Bofut4_p029750.1) [CCD49099.1]
GH37 (1): TRE1, glycoside hydrolase family 37 protein (Bofut4_p159090.1) [CCD55088.1]
GH38 (1): glycoside hydrolase family 38 protein (Bofut4_p162000.1) [CCD54911.1]
GH39 (1): glycoside hydrolase family 39 protein (Bofut4_p013400.1) [CCD43231.1]
GH43 (3): glycoside hydrolase family 43 protein (Bofut4_p109280.1) [CCD48544.1]; glycoside hydrolase family 43 protein (Bofut4_p092330.1) [CCD50274.1]; Bofut4_p129860.1 (fragment) [CCD54286.1]
GH43+CBM35 (1): glycoside hydrolase family 43 protein (Bofut4_p030090.1) [CCD49133.1]
GH43+CBM91 (1): glycoside hydrolase family 43 protein (Bofut4_p047750.1) [CCD45757.1]
GH45 (1): Bofut4_p065420.1 [CCD33730.1]
GH45+CBM1 (1): Bofut4_p109230.1 [CCD48539.1]
GH47 (8): glycoside hydrolase family 47 protein (Bofut4_p045420.1) [CCD45524.1]; glycoside hydrolase family 47 protein (Bofut4_p046150.1) [CCD45597.1]; glycoside hydrolase family 47 protein (Bofut4_p158290.1) [CCD55433.1]; glycoside hydrolase family 47 protein (Bofut4_p147420.1) [CCD56132.1]; glycoside hydrolase family 47 protein (Bofut4_p142880.1) [CCD57026.1]; glycoside hydrolase family 47 protein (Bofut4_p007020.1) [CCD47543.1]; glycoside hydrolase family 47 protein (Bofut4_p150840.1) [CCD55952.1]; BofuT4P101000004001 [CDF44004.1]
GH51 (4): Bofut4_up057750.1 (short fragment) [CCD44195.1]; BofuT4P5000011001 [CCD43799.2]; BofuT4P51000002001 / Bofut4_p057760 [CDF43963.1]; BofuT4P50000012001 [CCD44767.2]
GH53 (2): glycoside hydrolase family 53 protein (Bofut4_p035980.1) [CCD47618.1]; glycoside hydrolase family 53 protein (Bofut4_p155280.1) [CCD55537.1]
GH54+CBM42 (1): glycoside hydrolase family 54 protein (Bofut4_p038970.1) [CCD46995.1]
GH55 (4): glycoside hydrolase family 55 protein (Bofut4_p071570.1) [CCD42861.1]; glycoside hydrolase family 55 protein (Bofut4_p118750.1) [CCD46325.1]; glycoside hydrolase family 55 protein (Bofut4_p031350.1) [CCD49259.1]; BofuT4P29000006001 [CCD47609.2]
GH62 (1): glycoside hydrolase family 62 protein (Bofut4_p064400.1) [CCD43598.1]
GH63 (1): glycoside hydrolase family 63 protein (Bofut4_p033970.1) [CCD48755.1]
GH64 (2): glycoside hydrolase family 64 protein (Bofut4_p105790.1) [CCD48921.1]; glycoside hydrolase family 64 protein (Bofut4_p141570.1) [CCD56895.1]
GH65 (2): glycoside hydrolase family 65 protein (Bofut4_p056740.1) [CCD44773.1]; BofuT4P103000008001 [CCD52235.2]
GH71 (5): glycoside hydrolase family 71 protein, partial sequence (Bofut4_p083590.1) (fragment) [CCD35037.1]; BofuT4P63000001001 / Bofut4_p063490 [CCD43680.2]; glycoside hydrolase family 71 protein (Bofut4_p088110.1) [CCD50748.1]; BofuT4_uP146390.1 (short fragment) [CCD56470.1]; BofuT4P246000006001 [CCD54886.2]
GH71+CBM24 (1): glycoside hydrolase family 71 protein (Bofut4_p085060.1) [CCD51144.1]
GH71+CBM24+CBM24 (1): BofuT4P330000008001 / Bofut4_p118690 [CCD46319.2]
GH71+CBM24+CBM24+CBM24 (2): glycoside hydrolase family 71 protein, partial sequence (Bofut4_p083580.1) (fragment) [CCD35036.1]; glycoside hydrolase family 71 protein (Bofut4_p146400.1) (fragment) [CCD56471.1]
GH71+CBM24+CBM24+CBM24+CBM24 (2): glycoside hydrolase family 71 protein (Bofut4_p005850.1) [CCD47426.1]; glycoside hydrolase family 71 protein (Bofut4_p107070.1) [CCD48323.1]
GH72 (5): glycoside hydrolase family 72 protein (Bofut4_p060820.1) [CCD44034.1]; glycoside hydrolase family 72 protein (Bofut4_p093290.1) [CCD50057.1]; glycoside hydrolase family 72 protein (Bofut4_p136550.1) [CCD53610.1]; glycoside hydrolase family 72 protein (Bofut4_p124770.1) [CCD54429.1]; glycoside hydrolase family 72 protein (Bofut4_p014400.1) (fragment) [CCD42312.1]
GH72+CBM43 (1): glycoside hydrolase family 72 protein (Bofut4_p102430.1) [CCD34542.1]
GH76 (10): glycoside hydrolase family 76 protein (Bofut4_p051310.1) (fragment) [CCD33941.1]; glycoside hydrolase family 76 protein (Bofut4_p100320.1) [CCD34628.1]; glycoside hydrolase family 76 protein (Bofut4_p027070.1) [CCD34323.1]; glycoside hydrolase family 76 protein (Bofut4_p066930.1) [CCD43285.1]; glycoside hydrolase family 76 protein (Bofut4_p053090.1) [CCD44408.1]; glycoside hydrolase family 76 protein (Bofut4_p039390.1) [CCD47037.1]; glycoside hydrolase family 76 protein (Bofut4_p111550.1) [CCD48142.1]; glycoside hydrolase family 76 protein (Bofut4_p155200.1) [CCD55529.1]; glycoside hydrolase family 76 protein (Bofut4_p008430.1) [CCD45126.1]; glycoside hydrolase family 76 protein (Bofut4_p107000.1) [CCD48316.1]
GH78 (8): glycoside hydrolase family 78 protein (Bofut4_p026710.1) [CCD34287.1]; glycoside hydrolase family 78 protein (Bofut4_p054040.1) [CCD44503.1]; glycoside hydrolase family 78 protein (Bofut4_p088870.1) [CCD50488.1]; glycoside hydrolase family 78 protein (Bofut4_p078550.1) [CCD52340.1]; glycoside hydrolase family 78 protein (Bofut4_p079160.1) [CCD52401.1]; glycoside hydrolase family 78 protein, partial sequence (Bofut4_p158470.1) [CCD55451.1]; glycoside hydrolase family 78 protein (Bofut4_p146030.1) [CCD56434.1]; BofuT4P87000001001 / Bofut4_p070230 [CCD42947.2]
GH79 (2): glycoside hydrolase family 79 protein (Bofut4_p030010.1) [CCD49125.1]; glycoside hydrolase family 79 protein (Bofut4_p030130.1) [CCD49137.1]
GH81 (1): glycoside hydrolase family 81 protein (Bofut4_p019100.1) [CCD51604.1]
GH88 (1): glycoside hydrolase family 88 protein (Bofut4_p106480.1) [CCD48264.1]
GH92 (5): glycoside hydrolase family 92 protein (Bofut4_p047700.1) [CCD45752.1]; glycoside hydrolase family 92 protein (Bofut4_p116860.1) [CCD46136.1]; glycoside hydrolase family 92 protein (Bofut4_p021290.1) [CCD51823.1]; glycoside hydrolase family 92 protein (Bofut4_p138960.1) [CCD52972.1]; BofuT4P22000047001 [CCD49275.2]

This is Botrytis cinerea T4 (part 1 of 2).